# Photosynthesis > photophosphorylation > cytochrome b6/f complex > Rieske iron-sulfur component PetC

Organism: Solanum lycopersicum
Source: MapMan bin assignment (MapMan store resource 539)

Genes assigned to this bin (1):
- LOC101243864 (cytochrome b6-f complex iron-sulfur subunit, chloroplastic)

Identifier: 1.1.2.3
Parent bin: Photosynthesis > photophosphorylation > cytochrome b6/f complex
